EMBL GEMs Loktanella pyoseonensis DSM 21424: Transport, Inner Membrane
Organism: Loktanella pyoseonensis DSM 21424
117 reactions and 82 genes.
The model file names no subsystems; reactions are grouped by the subsystem or pathway that their identifiers have in BiGG, VMH, KEGG or MetaCyc, so a group may be only a fragment of its pathway.

- 2-tetradec-7-enoyl-sn-glycerol 3-phosphate [periplasm] -> 2-tetradec-7-enoyl-sn-glycerol 3-phosphate [cytosol]. 2-Acyl-sn-glycero-3-phosphatidate (n-C14:1) transporter via facilitated diffusion (periplasm), no gene assigned.
- 2-hexadecanoyl-sn-glycerol 3-phosphate [periplasm] -> 2-hexadecanoyl-sn-glycerol 3-phosphate [cytosol]. 2-Acyl-sn-glycero-3-phosphatidate (n-C16:0) transporter via facilitated diffusion (periplasm), no gene assigned.
- 2-hexadec-9-enoyl-sn-glycerol 3-phosphate [periplasm] -> 2-hexadec-9-enoyl-sn-glycerol 3-phosphate [cytosol]. 2-Acyl-sn-glycero-3-phosphatidate (n-C16:1) transporter via facilitated diffusion (periplasm), no gene assigned.
- 2-octadec-11-enoyl-sn-glycerol 3-phosphate [periplasm] -> 2-octadec-11-enoyl-sn-glycerol 3-phosphate [cytosol]. 2-Acyl-sn-glycero-3-phosphatidate (n-C18:1) transporter via facilitated diffusion (periplasm), no gene assigned.
- 2-Acyl-sn-glycero-3-phosphoethanolamine (n-C12:0) [periplasm] -> 2-Acyl-sn-glycero-3-phosphoethanolamine (n-C12:0) [cytosol]. 2-Acyl-sn-glycero-3-phosphoethanolamine (n-C12:0) transporter via facilitated diffusion (periplasm), no gene assigned.
- 2-Acyl-sn-glycero-3-phosphoethanolamine (n-C14:0) [periplasm] -> 2-Acyl-sn-glycero-3-phosphoethanolamine (n-C14:0) [cytosol]. 2-Acyl-sn-glycero-3-phosphoethanolamine (n-C14:0) transporter via facilitated diffusion (periplasm), no gene assigned.
- 2-Acyl-sn-glycero-3-phosphoethanolamine (n-C14:1) [periplasm] -> 2-Acyl-sn-glycero-3-phosphoethanolamine (n-C14:1) [cytosol]. 2-Acyl-sn-glycero-3-phosphoethanolamine (n-C14:1) transporter via facilitated diffusion (periplasm), no gene assigned.
- 2-Acyl-sn-glycero-3-phosphoethanolamine (n-C16:0) [periplasm] -> 2-Acyl-sn-glycero-3-phosphoethanolamine (n-C16:0) [cytosol]. 2-Acyl-sn-glycero-3-phosphoethanolamine (n-C16:0) transporter via facilitated diffusion (periplasm), no gene assigned.
- 2-Acyl-sn-glycero-3-phosphoethanolamine (n-C16:1) [periplasm] -> 2-Acyl-sn-glycero-3-phosphoethanolamine (n-C16:1) [cytosol]. 2-Acyl-sn-glycero-3-phosphoethanolamine (n-C16:1) transporter via facilitated diffusion (periplasm), no gene assigned.
- 2-Acyl-sn-glycero-3-phosphoethanolamine (n-C18:0) [periplasm] -> 2-Acyl-sn-glycero-3-phosphoethanolamine (n-C18:0) [cytosol]. 2-Acyl-sn-glycero-3-phosphoethanolamine (n-C18:0) transporter via facilitated diffusion (periplasm), no gene assigned.
- 2-Acyl-sn-glycero-3-phosphoethanolamine (n-C18:1) [periplasm] -> 2-Acyl-sn-glycero-3-phosphoethanolamine (n-C18:1) [cytosol]. 2-Acyl-sn-glycero-3-phosphoethanolamine (n-C18:1) transporter via facilitated diffusion (periplasm), no gene assigned.
- 2-Acyl-sn-glycero-3-phosphoglycerol (n-C18:1) [periplasm] -> 2-Acyl-sn-glycero-3-phosphoglycerol (n-C18:1) [cytosol]. 2-Acyl-sn-glycero-3-phosphoglycerol (n-C18:1) transporter via facilitated diffusion (periplasm), no gene assigned.
- H+ [periplasm] + 2-Dehydro-D-gluconate [periplasm] -> H+ [cytosol] + 2-Dehydro-D-gluconate [cytosol]. 2DHGLCNkt tpp, no gene assigned.
- H+ [periplasm] + 3-Oxoadipate [periplasm] <-> H+ [cytosol] + 3-Oxoadipate [cytosol]. 3OXOADPt LPAREN pp RPAREN, no gene assigned.
- H+ [periplasm] + 4-Hydroxyphenylacetate [periplasm] -> H+ [cytosol] + 4-Hydroxyphenylacetate [cytosol]. 4 hydroxyphenylacetate transport in via proton symport periplasm, encoded by WP_090115246.1.
- H+ [periplasm] + 4-Hydroxy-L-threonine [periplasm] <-> 4-Hydroxy-L-threonine [cytosol] + H+ [cytosol]. 4-hydroxy-L-threonine transport, no gene assigned.
- Acetaldehyde [periplasm] <-> Acetaldehyde [cytosol]. Acetaldehyde reversible transport (periplasm), spontaneous (no gene).
- ATP [cytosol] + H2O [cytosol] + D-Alanyl-D-alanine [periplasm] -> ADP [cytosol] + D-Alanyl-D-alanine [cytosol] + H+ [cytosol] + Phosphate [cytosol]. D-alanyl-D-alanine (DalaDala) transport via ABC system (periplasm), encoded by (WP_090109803.1 and WP_090109805.1 and WP_090112479.1 and WP_090113074.1 and WP_090113076.1) or (WP_090113438.1 and WP_090113440.1 and WP_090113442.1 and WP_090113443.1 and WP_090113445.1).
- Arsenite [cytosol] + Sodium [periplasm] -> Sodium [cytosol] + Arsenite [periplasm]. Arsenite transporter via sodium antiport (periplasm), encoded by WP_090113384.1.
- ATP [cytosol] + H2O [cytosol] + L-Aspartate [periplasm] -> ADP [cytosol] + L-Aspartate [cytosol] + H+ [cytosol] + Phosphate [cytosol]. L-aspartate transport via ABC system (periplasm) (EC 3.6.3.21), encoded by WP_090115155.1 and WP_090115157.1 and WP_090115159.1 and WP_090115161.1.
- ATP [cytosol] + H2O [cytosol] + Butanesulfonate [periplasm] -> ADP [cytosol] + Butanesulfonate [cytosol] + H+ [cytosol] + Phosphate [cytosol]. Butanesulfonate transport via ABC system (periplasm), no gene assigned.
- Butyrate (n-C4:0) [periplasm] + H+ [periplasm] <-> Butyrate (n-C4:0) [cytosol] + H+ [cytosol]. Butyrate transport via proton symport, reversible (periplasm), no gene assigned.
- ATP [cytosol] + H2O [cytosol] + Calcium [periplasm] -> ADP [cytosol] + Calcium [cytosol] + H+ [cytosol] + Phosphate [cytosol]. Calcium transport via ABC system (periplasm) (EC 3.6.3.8), encoded by WP_090114530.1.
- Catechol [periplasm] <-> Catechol [cytosol]. Catechol transport via diffusion   periplasm, no gene assigned.
- ATP [cytosol] + H2O [cytosol] + Cys-Gly [periplasm] -> ADP [cytosol] + Cys-Gly [cytosol] + H+ [cytosol] + Phosphate [cytosol]. L-Cysteinylglycine (Cys-Gly) transport via ABC system (periplasm), encoded by WP_090113438.1 and WP_090113440.1 and WP_090113442.1 and WP_090113443.1 and WP_090113445.1.
- ATP [cytosol] + H2O [cytosol] + Choline [periplasm] -> ADP [cytosol] + Choline [cytosol] + H+ [cytosol] + Phosphate [cytosol]. Choline transport via ABC system (periplasm), encoded by (WP_090112875.1 and WP_090112877.1 and WP_090112878.1) or (WP_090112875.1 and WP_090112877.1 and WP_090113093.1) or (WP_090114941.1 and WP_090114943.1 and WP_090114945.1 and WP_090114961.1).
- Choline [periplasm] + H+ [periplasm] -> Choline [cytosol] + H+ [cytosol]. Choline transport via proton symport (periplasm), encoded by WP_090112728.1.
- CO2 [periplasm] <-> CO2 [cytosol]. CO2 transporter via diffusion (periplasm), spontaneous (no gene).
- ATP [cytosol] + H2O [cytosol] + L-Carnitine [periplasm] -> ADP [cytosol] + L-Carnitine [cytosol] + H+ [cytosol] + Phosphate [cytosol]. L-carnitine transport via ABC system (periplasm), encoded by (WP_090112875.1 and WP_090112877.1 and WP_090112878.1) or (WP_090112875.1 and WP_090112877.1 and WP_090113093.1).
- L-Carnitine [periplasm] + H+ [periplasm] <-> L-Carnitine [cytosol] + H+ [cytosol]. L-carnitine outward transport (H+ antiport), no gene assigned.
- H+ [periplasm] + D Arabinose [cytosol] -> H+ [cytosol] + D Arabinose [periplasm]. D-arabinose transport via proton antiport (periplasm), encoded by WP_090112491.1 or WP_090112663.1.
- H+ [periplasm] + Deoxyribose [periplasm] <-> H+ [cytosol] + Deoxyribose [cytosol]. Deoxy D ribose transport via proton symport periplasm, no gene assigned.
- H+ [periplasm] + 1-deoxy-D-xylulose [periplasm] -> 1-deoxy-D-xylulose [cytosol] + H+ [cytosol]. 1-deoxy-d-xyluose transport, no gene assigned.
- ATP [cytosol] + H2O [cytosol] + Ethanesulfonate [periplasm] -> ADP [cytosol] + Ethanesulfonate [cytosol] + H+ [cytosol] + Phosphate [cytosol]. Ethanesulfonate transport via ABC system (periplasm), no gene assigned.
- Ethanol [periplasm] <-> Ethanol [cytosol]. Ethanol reversible transport via diffusion (periplasm), spontaneous (no gene).
- ATP [cytosol] + Enterochelin [cytosol] + H2O [cytosol] -> ADP [cytosol] + H+ [cytosol] + Phosphate [cytosol] + Enterochelin [periplasm]. Enterochelin transport2 via ABC system periplasm, encoded by WP_090112255.1.
- Formamide [cytosol] <-> Formamide [periplasm]. Formamide transport, no gene assigned.
- ATP [cytosol] + H2O [cytosol] + D-Glucose [periplasm] -> ADP [cytosol] + D-Glucose [cytosol] + H+ [cytosol] + Phosphate [cytosol]. D-glucose transport via ABC system (periplasm) (EC 3.6.3.17), encoded by WP_090113671.1 and WP_090113673.1 and WP_090113675.1 and WP_090113794.1.
- ATP [cytosol] + H2O [cytosol] + L-Glutamate [periplasm] -> ADP [cytosol] + L-Glutamate [cytosol] + H+ [cytosol] + Phosphate [cytosol]. L-glutamate transport via ABC system (periplasm) (EC 3.6.3.21), encoded by WP_090115155.1 and WP_090115157.1 and WP_090115159.1 and WP_090115161.1.
- L-Glutamate [periplasm] + H+ [periplasm] <-> L-Glutamate [cytosol] + H+ [cytosol]. L-glutamate transport via proton symport, reversible (periplasm), no gene assigned.
- ATP [cytosol] + H2O [cytosol] + Glycine betaine [periplasm] -> ADP [cytosol] + Glycine betaine [cytosol] + H+ [cytosol] + Phosphate [cytosol]. Glycine betaine transport via ABC system (periplasm), encoded by (WP_090114943.1 and WP_090114945.1) or (WP_090111017.1 and WP_090111019.1 and WP_090111021.1) or (WP_090112875.1 and WP_090112877.1 and WP_090112878.1) or (WP_090112875.1 and WP_090112877.1 and WP_090113093.1) or (WP_090114941.1 and WP_090114943.1 and WP_090114945.1 and WP_090114961.1).
- Phosphate [cytosol] + Glycerol 3-phosphate [periplasm] -> Glycerol 3-phosphate [cytosol] + Phosphate [periplasm]. Glycerol-3-phosphate : phosphate antiporter (periplasm), no gene assigned.
- Glycerol [cytosol] <-> Glycerol [periplasm]. Glycerol transport via channel (periplasm), spontaneous (no gene).
- ATP [cytosol] + H2O [cytosol] + Reduced glutathione [periplasm] -> ADP [cytosol] + Reduced glutathione [cytosol] + H+ [cytosol] + Phosphate [cytosol]. Reduced glutathione via ABC system (periplasm), encoded by (WP_090109799.1 and WP_090109801.1 and WP_090112465.1 and WP_090113505.1) or (WP_090109799.1 and WP_090112465.1 and WP_090113504.1 and WP_090113505.1).
- H2O [periplasm] <-> H2O [cytosol]. H2O transport via diffusion (periplasm), spontaneous (no gene).
- H+ [periplasm] + Hexanoate (n-C6:0) [periplasm] <-> H+ [cytosol] + Hexanoate (n-C6:0) [cytosol]. Hexanoate transport via proton symport, reversible (periplasm), no gene assigned.
- ATP [cytosol] + H2O [cytosol] + L-Isoleucine [periplasm] -> ADP [cytosol] + H+ [cytosol] + L-Isoleucine [cytosol] + Phosphate [cytosol]. L-isoleucine transport via ABC system (periplasm), encoded by (WP_090115155.1 and WP_090115157.1 and WP_090115159.1 and WP_090115161.1) or (WP_090109603.1 and WP_090109608.1 and WP_090113448.1 and WP_090113561.1 and WP_090114915.1) or (WP_090109603.1 and WP_090109612.1 and WP_090113448.1 and WP_090113497.1 and WP_090114915.1) or (WP_090113448.1 and WP_090113450.1 and WP_090113452.1 and WP_090113453.1 and WP_090113497.1).
- ATP [cytosol] + H2O [cytosol] + Isethionic acid [periplasm] -> ADP [cytosol] + H+ [cytosol] + Isethionic acid [cytosol] + Phosphate [cytosol]. Isethionate transport via ABC system (periplasm), no gene assigned.
- ATP [cytosol] + H2O [cytosol] + KDO(2)-lipid IV(A) [cytosol] -> ADP [cytosol] + H+ [cytosol] + Phosphate [cytosol] + KDO(2)-lipid IV(A) [periplasm]. KDO(2)-lipid IV A transport via ABC system (periplasm), encoded by WP_090114008.1.
- ATP [cytosol] + H2O [cytosol] + L-Leucine [periplasm] -> ADP [cytosol] + H+ [cytosol] + L-Leucine [cytosol] + Phosphate [cytosol]. L-leucine transport via ABC system (periplasm), encoded by (WP_090109603.1 and WP_090109608.1 and WP_090113448.1 and WP_090114915.1) or (WP_090115155.1 and WP_090115157.1 and WP_090115159.1 and WP_090115161.1) or (WP_090109603.1 and WP_090109608.1 and WP_090113448.1 and WP_090113561.1 and WP_090114915.1) or (WP_090109603.1 and WP_090109612.1 and WP_090113448.1 and WP_090113497.1 and WP_090114915.1) or (WP_090113448.1 and WP_090113450.1 and WP_090113452.1 and WP_090113453.1 and WP_090113497.1).
- ATP [cytosol] + H2O [cytosol] + Maltose [periplasm] -> ADP [cytosol] + H+ [cytosol] + Maltose [cytosol] + Phosphate [cytosol]. Maltose transport via ABC system (periplasm) (EC 3.6.3.19), encoded by WP_090110379.1 and WP_090110381.1 and WP_090110383.1 and WP_090113592.1.
- ATP [cytosol] + H2O [cytosol] + Maltohexaose [periplasm] -> ADP [cytosol] + H+ [cytosol] + Maltohexaose [cytosol] + Phosphate [cytosol]. Maltohexaose transport via ABC system (periplasm), encoded by WP_090110379.1 and WP_090110381.1 and WP_090110383.1 and WP_090113592.1.
- ATP [cytosol] + H2O [cytosol] + Maltopentaose [periplasm] -> ADP [cytosol] + H+ [cytosol] + Maltopentaose [cytosol] + Phosphate [cytosol]. Maltopentaose transport via ABC system (periplasm), encoded by WP_090110379.1 and WP_090110381.1 and WP_090110383.1 and WP_090113592.1.
- ATP [cytosol] + H2O [cytosol] + Maltotriose [periplasm] -> ADP [cytosol] + H+ [cytosol] + Maltotriose [cytosol] + Phosphate [cytosol]. Maltotriose transport via ABC system (periplasm) (EC 3.6.3), encoded by WP_090110379.1 and WP_090110381.1 and WP_090110383.1 and WP_090113592.1.
- ATP [cytosol] + H2O [cytosol] + Maltotetraose [periplasm] -> ADP [cytosol] + H+ [cytosol] + Maltotetraose [cytosol] + Phosphate [cytosol]. Maltotetraose transport via ABC system (periplasm) (EC 3.6.3), encoded by WP_090110379.1 and WP_090110381.1 and WP_090110383.1 and WP_090113592.1.
- Methanol [periplasm] <-> Methanol [cytosol]. Methanol reversible transport via diffusion (periplasm), spontaneous (no gene).
- H+ [periplasm] + Nitrate [periplasm] -> H+ [cytosol] + Nitrate [cytosol]. Nitrate transport in via proton symport (periplasm), no gene assigned.
- Formate [cytosol] + Oxalate [periplasm] <-> Oxalate [cytosol] + Formate [periplasm]. Oxalate:Formate antiporter (periplasm), no gene assigned.
- ATP [cytosol] + H2O [cytosol] + 1,2-didodecanoyl-sn-glycerol 3-phosphate [cytosol] -> ADP [cytosol] + H+ [cytosol] + Phosphate [cytosol] + 1,2-didodecanoyl-sn-glycerol 3-phosphate [periplasm]. Phosphatidate transport via ABC system (n-C12:0, periplasm), encoded by WP_090114008.1.
- ATP [cytosol] + H2O [cytosol] + 1,2-ditetradecanoyl-sn-glycerol 3-phosphate [cytosol] -> ADP [cytosol] + H+ [cytosol] + Phosphate [cytosol] + 1,2-ditetradecanoyl-sn-glycerol 3-phosphate [periplasm]. Phosphatidate transport via ABC system (n-C14:0, periplasm), encoded by WP_090114008.1.
- ATP [cytosol] + H2O [cytosol] + 1,2-ditetradec-7-enoyl-sn-glycerol 3-phosphate [cytosol] -> ADP [cytosol] + H+ [cytosol] + Phosphate [cytosol] + 1,2-ditetradec-7-enoyl-sn-glycerol 3-phosphate [periplasm]. Phosphatidate transport via ABC system (n-C14:1, periplasm), encoded by WP_090114008.1.
- ATP [cytosol] + H2O [cytosol] + 1,2-dihexadecanoyl-sn-glycerol 3-phosphate [cytosol] -> ADP [cytosol] + H+ [cytosol] + Phosphate [cytosol] + 1,2-dihexadecanoyl-sn-glycerol 3-phosphate [periplasm]. Phosphatidate transport via ABC system (n-C16:0, periplasm), encoded by WP_090114008.1.
- ATP [cytosol] + H2O [cytosol] + 1,2-dihexadec-9-enoyl-sn-glycerol 3-phosphate [cytosol] -> ADP [cytosol] + H+ [cytosol] + Phosphate [cytosol] + 1,2-dihexadec-9-enoyl-sn-glycerol 3-phosphate [periplasm]. Phosphatidate transport via ABC system (n-C16:1, periplasm), encoded by WP_090114008.1.
- ATP [cytosol] + H2O [cytosol] + 1,2-dioctadecanoyl-sn-glycerol 3-phosphate [cytosol] -> ADP [cytosol] + H+ [cytosol] + Phosphate [cytosol] + 1,2-dioctadecanoyl-sn-glycerol 3-phosphate [periplasm]. Phosphatidate transport via ABC system (n-C18:0, periplasm), encoded by WP_090114008.1.
- ATP [cytosol] + H2O [cytosol] + 1,2-dioctadec-11-enoyl-sn-glycerol 3-phosphate [cytosol] -> ADP [cytosol] + H+ [cytosol] + Phosphate [cytosol] + 1,2-dioctadec-11-enoyl-sn-glycerol 3-phosphate [periplasm]. Phosphatidate transport via ABC system (n-C18:1, periplasm), encoded by WP_090114008.1.
- Sodium [periplasm] + Phenylacetic acid [periplasm] <-> Sodium [cytosol] + Phenylacetic acid [cytosol]. Phenylacetic acid transport via sodium symport MSF, no gene assigned.
- ATP [cytosol] + H2O [cytosol] + Phosphatidylethanolamine (didodecanoyl, n-C12:0) [cytosol] -> ADP [cytosol] + H+ [cytosol] + Phosphate [cytosol] + Phosphatidylethanolamine (didodecanoyl, n-C12:0) [periplasm]. Phosphatidylethanolamine transport via ABC system (n-C12:0, periplasm), encoded by WP_090109273.1 or WP_090114008.1.
- ATP [cytosol] + H2O [cytosol] + Phosphatidylethanolamine (ditetradecanoyl, n-C14:0) [cytosol] -> ADP [cytosol] + H+ [cytosol] + Phosphate [cytosol] + Phosphatidylethanolamine (ditetradecanoyl, n-C14:0) [periplasm]. Phosphatidylethanolamine transport via ABC system (n-C14:0, periplasm), encoded by WP_090114008.1.
- ATP [cytosol] + H2O [cytosol] + Phosphatidylethanolamine (ditetradec-7-enoyl, n-C14:1) [cytosol] -> ADP [cytosol] + H+ [cytosol] + Phosphate [cytosol] + Phosphatidylethanolamine (ditetradec-7-enoyl, n-C14:1) [periplasm]. Phosphatidylethanolamine transport via ABC system (n-C14:1, periplasm), encoded by WP_090114008.1.
- ATP [cytosol] + H2O [cytosol] + Phosphatidylethanolamine (dihexadecanoyl, n-C16:0) [cytosol] -> ADP [cytosol] + H+ [cytosol] + Phosphate [cytosol] + Phosphatidylethanolamine (dihexadecanoyl, n-C16:0) [periplasm]. Phosphatidylethanolamine transport via ABC system (n-C16:0, periplasm), encoded by WP_090109273.1 or WP_090114008.1.
- ATP [cytosol] + H2O [cytosol] + Phosphatidylethanolamine (dihexadec-9enoyl, n-C16:1) [cytosol] -> ADP [cytosol] + H+ [cytosol] + Phosphate [cytosol] + Phosphatidylethanolamine (dihexadec-9enoyl, n-C16:1) [periplasm]. Phosphatidylethanolamine transport via ABC system (n-C16:1, periplasm), encoded by WP_090109273.1 or WP_090114008.1.
- ATP [cytosol] + H2O [cytosol] + Phosphatidylethanolamine (dioctadecanoyl, n-C18:0) [cytosol] -> ADP [cytosol] + H+ [cytosol] + Phosphate [cytosol] + Phosphatidylethanolamine (dioctadecanoyl, n-C18:0) [periplasm]. Phosphatidylethanolamine transport via ABC system (n-C18:0, periplasm), encoded by WP_090109273.1 or WP_090114008.1.
- ATP [cytosol] + H2O [cytosol] + Phosphatidylethanolamine (dioctadec-11-enoyl, n-C18:1) [cytosol] -> ADP [cytosol] + H+ [cytosol] + Phosphate [cytosol] + Phosphatidylethanolamine (dioctadec-11-enoyl, n-C18:1) [periplasm]. Phosphatidylethanolamine transport via ABC system (n-C18:1, periplasm), encoded by WP_090109273.1 or WP_090114008.1.
- ATP [cytosol] + H2O [cytosol] + Phosphatidylglycerol (didodecanoyl, n-C12:0) [cytosol] -> ADP [cytosol] + H+ [cytosol] + Phosphate [cytosol] + Phosphatidylglycerol (didodecanoyl, n-C12:0) [periplasm]. Phosphatidylglycerol transport via ABC system (n-C12:0, periplasm), encoded by WP_090114008.1.
- ATP [cytosol] + H2O [cytosol] + Phosphatidylglycerol (ditetradecanoyl, n-C14:0) [cytosol] -> ADP [cytosol] + H+ [cytosol] + Phosphate [cytosol] + Phosphatidylglycerol (ditetradecanoyl, n-C14:0) [periplasm]. Phosphatidylglycerol transport via ABC system (n-C14:0, periplasm), encoded by WP_090114008.1.
- ATP [cytosol] + H2O [cytosol] + Phosphatidylglycerol (ditetradec-7-enoyl, n-C14:1) [cytosol] -> ADP [cytosol] + H+ [cytosol] + Phosphate [cytosol] + Phosphatidylglycerol (ditetradec-7-enoyl, n-C14:1) [periplasm]. Phosphatidylglycerol transport via ABC system (n-C14:1, periplasm), encoded by WP_090114008.1.
- ATP [cytosol] + H2O [cytosol] + Phosphatidylglycerol (dihexadecanoyl, n-C16:0) [cytosol] -> ADP [cytosol] + H+ [cytosol] + Phosphate [cytosol] + Phosphatidylglycerol (dihexadecanoyl, n-C16:0) [periplasm]. Phosphatidylglycerol transport via ABC system (n-C16:0, periplasm), encoded by WP_090114008.1.
- ATP [cytosol] + H2O [cytosol] + Phosphatidylglycerol (dihexadec-9-enoyl, n-C16:1) [cytosol] -> ADP [cytosol] + H+ [cytosol] + Phosphate [cytosol] + Phosphatidylglycerol (dihexadec-9-enoyl, n-C16:1) [periplasm]. Phosphatidylglycerol transport via ABC system (n-C16:1, periplasm), encoded by WP_090114008.1.
- ATP [cytosol] + H2O [cytosol] + Phosphatidylglycerol (dioctadecanoyl, n-C18:0) [cytosol] -> ADP [cytosol] + H+ [cytosol] + Phosphate [cytosol] + Phosphatidylglycerol (dioctadecanoyl, n-C18:0) [periplasm]. Phosphatidylglycerol transport via ABC system (n-C18:0, periplasm), encoded by WP_090114008.1.
- ATP [cytosol] + H2O [cytosol] + Phosphatidylglycerol (dioctadec-11-enoyl, n-C18:1) [cytosol] -> ADP [cytosol] + H+ [cytosol] + Phosphate [cytosol] + Phosphatidylglycerol (dioctadec-11-enoyl, n-C18:1) [periplasm]. Phosphatidylglycerol transport via ABC system (n-C18:1, periplasm), encoded by WP_090114008.1.
- ATP [cytosol] + H2O [cytosol] + Phosphatidylglycerophosphate (didodecanoyl, n-C12:0) [cytosol] -> ADP [cytosol] + H+ [cytosol] + Phosphate [cytosol] + Phosphatidylglycerophosphate (didodecanoyl, n-C12:0) [periplasm]. Phosphatidylglycerophosphate transport via ABC system (n-C12:0, periplasm), encoded by WP_090109273.1 or WP_090114008.1.
- ATP [cytosol] + H2O [cytosol] + Phosphatidylglycerophosphate (ditetradecanoyl, n-C14:0) [cytosol] -> ADP [cytosol] + H+ [cytosol] + Phosphate [cytosol] + Phosphatidylglycerophosphate (ditetradecanoyl, n-C14:0) [periplasm]. Phosphatidylglycerophosphate transport via ABC system (n-C14:0, periplasm), encoded by WP_090114008.1.
- ATP [cytosol] + H2O [cytosol] + Phosphatidylglycerophosphate (ditetradec-7-enoyl, n-C14:1) [cytosol] -> ADP [cytosol] + H+ [cytosol] + Phosphate [cytosol] + Phosphatidylglycerophosphate (ditetradec-7-enoyl, n-C14:1) [periplasm]. Phosphatidylglycerophosphate transport via ABC system (n-C14:1, periplasm), encoded by WP_090114008.1.
- ATP [cytosol] + H2O [cytosol] + Phosphatidylglycerophosphate (dihexadecanoyl, n-C16:0) [cytosol] -> ADP [cytosol] + H+ [cytosol] + Phosphate [cytosol] + Phosphatidylglycerophosphate (dihexadecanoyl, n-C16:0) [periplasm]. Phosphatidylglycerophosphate transport via ABC system (n-C16:0, periplasm), encoded by WP_090109273.1 or WP_090114008.1.
- ATP [cytosol] + H2O [cytosol] + Phosphatidylglycerophosphate (dihexadec-9-enoyl, n-C16:1) [cytosol] -> ADP [cytosol] + H+ [cytosol] + Phosphate [cytosol] + Phosphatidylglycerophosphate (dihexadec-9-enoyl, n-C16:1) [periplasm]. Phosphatidylglycerophosphate transport via ABC system (n-C16:1, periplasm), encoded by WP_090109273.1 or WP_090114008.1.
- ATP [cytosol] + H2O [cytosol] + Phosphatidylglycerophosphate (dioctadecanoyl, n-C18:0) [cytosol] -> ADP [cytosol] + H+ [cytosol] + Phosphate [cytosol] + Phosphatidylglycerophosphate (dioctadecanoyl, n-C18:0) [periplasm]. Phosphatidylglycerophosphate transport via ABC system (n-C18:0, periplasm), encoded by WP_090109273.1 or WP_090114008.1.
- ATP [cytosol] + H2O [cytosol] + Phosphatidylglycerophosphate (dioctadec-11-enoyl, n-C18:1) [cytosol] -> ADP [cytosol] + H+ [cytosol] + Phosphate [cytosol] + Phosphatidylglycerophosphate (dioctadec-11-enoyl, n-C18:1) [periplasm]. Phosphatidylglycerophosphate transport via ABC system (n-C18:1, periplasm), encoded by WP_090109273.1 or WP_090114008.1.
- H+ [periplasm] + Propionate (n-C3:0) [periplasm] -> H+ [cytosol] + Propionate (n-C3:0) [cytosol]. H+/Propionate symporter (periplasm), no gene assigned.
- ATP [cytosol] + H2O [cytosol] + L-Proline [periplasm] -> ADP [cytosol] + H+ [cytosol] + Phosphate [cytosol] + L-Proline [cytosol]. L-proline transport via ABC system (periplasm), encoded by (WP_090111017.1 and WP_090111019.1 and WP_090111021.1) or (WP_090112875.1 and WP_090112877.1 and WP_090112878.1) or (WP_090112875.1 and WP_090112877.1 and WP_090113093.1) or (WP_090115155.1 and WP_090115157.1 and WP_090115159.1 and WP_090115161.1).
- ATP [cytosol] + H2O [cytosol] + L-Prolinylglycine [periplasm] -> ADP [cytosol] + H+ [cytosol] + Phosphate [cytosol] + L-Prolinylglycine [cytosol]. L-Prolinylglycine (Pro-Gly) transport via ABC system (periplasm), encoded by WP_090113438.1 and WP_090113440.1 and WP_090113442.1 and WP_090113443.1 and WP_090113445.1.
- ATP [cytosol] + H2O [cytosol] + Putrescine [periplasm] -> ADP [cytosol] + H+ [cytosol] + Phosphate [cytosol] + Putrescine [cytosol]. Putrescine transport via ABC system (periplasm) (EC 3.6.3.31), encoded by WP_090111159.1 or (WP_090109718.1 and WP_090114070.1 and WP_090114072.1 and WP_090114074.1) or (WP_090111159.1 and WP_090111161.1 and WP_090111164.1 and WP_090111534.1) or (WP_090112730.1 and WP_090114072.1 and WP_090114074.1 and WP_090114134.1) or (WP_090114070.1 and WP_090114072.1 and WP_090114074.1 and WP_090114134.1).
- ATP [cytosol] + H2O [cytosol] + D-Ribose [periplasm] -> ADP [cytosol] + H+ [cytosol] + Phosphate [cytosol] + D-Ribose [cytosol]. D-ribose transport via ABC system (periplasm) (EC 3.6.3.17), encoded by WP_090110132.1.
- ATP [cytosol] + H2O [cytosol] + Salmochelin-S4 [cytosol] -> ADP [cytosol] + H+ [cytosol] + Phosphate [cytosol] + Salmochelin-S4 [periplasm]. Salmochelin S4 transport via ABC system periplasm, encoded by WP_090112255.1.
- ATP [cytosol] + H2O [cytosol] + Sulfoacetate [periplasm] -> ADP [cytosol] + H+ [cytosol] + Phosphate [cytosol] + Sulfoacetate [cytosol]. Sulfoacetate transport via ABC system (periplasm), no gene assigned.
- Phosphoenolpyruvate [cytosol] + D-Tagatose [periplasm] -> Pyruvate [cytosol] + D-Tagatose-1-phosphate [cytosol]. D Tagatose transport via PEPPyr PTS periplasm, no gene assigned.
- ATP [cytosol] + H2O [cytosol] + Taurine [periplasm] -> ADP [cytosol] + H+ [cytosol] + Phosphate [cytosol] + Taurine [cytosol]. Taurine transport via ABC system (periplasm) (EC 3.6.3.36), no gene assigned.
- ATP [cytosol] + H2O [cytosol] + Thiamin [periplasm] -> ADP [cytosol] + H+ [cytosol] + Phosphate [cytosol] + Thiamin [cytosol]. Thiamine transport via ABC system (periplasm), encoded by WP_090112117.1 and WP_090112119.1 and WP_090112121.1.
- ATP [cytosol] + H2O [cytosol] + L-Threonine [periplasm] -> ADP [cytosol] + H+ [cytosol] + Phosphate [cytosol] + L-Threonine [cytosol]. L-threonine transport via ABC system (periplasm), encoded by (WP_090109603.1 and WP_090109608.1 and WP_090113448.1 and WP_090113561.1 and WP_090114915.1) or (WP_090109603.1 and WP_090109612.1 and WP_090113448.1 and WP_090113497.1 and WP_090114915.1).
- Urea [periplasm] <-> Urea [cytosol]. Urea transport via facilitate diffusion (periplasm), no gene assigned.
- ATP [cytosol] + H2O [cytosol] + L-Valine [periplasm] -> ADP [cytosol] + H+ [cytosol] + Phosphate [cytosol] + L-Valine [cytosol]. L-valine transport via ABC system (periplasm), encoded by (WP_090115155.1 and WP_090115157.1 and WP_090115159.1 and WP_090115161.1) or (WP_090109603.1 and WP_090109608.1 and WP_090113448.1 and WP_090113561.1 and WP_090114915.1) or (WP_090109603.1 and WP_090109612.1 and WP_090113448.1 and WP_090113497.1 and WP_090114915.1) or (WP_090113448.1 and WP_090113450.1 and WP_090113452.1 and WP_090113453.1 and WP_090113497.1).
- ATP [cytosol] + H2O [cytosol] + D-Xylose [periplasm] -> ADP [cytosol] + H+ [cytosol] + Phosphate [cytosol] + D-Xylose [cytosol]. D-xylose transport via ABC system (periplasm), encoded by WP_090110456.1 and WP_090114425.1 and WP_090114426.1.
- L-Arabinose [periplasm] + H+ [periplasm] <-> L-Arabinose [cytosol] + H+ [cytosol]. L-arabinose transport via proton symport (periplasm), no gene assigned.
- L-Arabinose [cytosol] + H+ [periplasm] -> H+ [cytosol] + L-Arabinose [periplasm]. L-arabinose transport via proton antiport (periplasm), encoded by WP_090112491.1.
- ATP [cytosol] + H2O [cytosol] + L-Arginine [periplasm] -> ADP [cytosol] + L-Arginine [cytosol] + H+ [cytosol] + Phosphate [cytosol]. L-arginine transport via ABC system (periplasm) (EC 3.6.3.21), encoded by (WP_090110499.1 and WP_090113713.1) or (WP_090115155.1 and WP_090115157.1 and WP_090115159.1 and WP_090115161.1).
- L-Arginine [cytosol] + H+ [periplasm] -> H+ [cytosol] + L-Arginine [periplasm]. L-arginine transport out via proton antiport (cytoplasm to periplasm), encoded by WP_090111013.1.
- H+ [periplasm] + Arsenate [periplasm] <-> Arsenate [cytosol] + H+ [cytosol]. Arsenate reversible transport via symport (periplasm), no gene assigned.
- Arsenate [cytosol] + Sodium [periplasm] -> Sodium [cytosol] + Arsenate [periplasm]. Arsenate transporter via sodium antiport (periplasm), encoded by WP_090113384.1.
- ATP [cytosol] + H2O [cytosol] + L-Cysteine [periplasm] -> ADP [cytosol] + L-Cysteine [cytosol] + H+ [cytosol] + Phosphate [cytosol]. L-cysteine uptake via ABC system (periplasm) (EC 3.6.3.21), encoded by WP_090115236.1 and WP_090115237.1 and WP_090115238.1.
- L-Cysteine [cytosol] -> L-Cysteine [periplasm]. L-cysteine export via facilitated transport, encoded by WP_090111385.1.
- Lactose [cytosol] + H+ [periplasm] -> H+ [cytosol] + Lactose [periplasm]. Lactose transport via proton aniport (periplasm), encoded by WP_090112491.1.
- H+ [periplasm] + Lactose [periplasm] <-> H+ [cytosol] + Lactose [cytosol]. Lactose transport via proton symport (periplasm), no gene assigned.
- ATP [cytosol] + H2O [cytosol] + L-Lysine [periplasm] -> ADP [cytosol] + H+ [cytosol] + L-Lysine [cytosol] + Phosphate [cytosol]. L-lysine transport via ABC system (periplasm) (EC 3.6.3.21), encoded by WP_090110499.1 and WP_090113713.1.
- L-Lysine [cytosol] + H+ [periplasm] -> H+ [cytosol] + L-Lysine [periplasm]. L-lysine transport out via proton antiport (cytoplasm to periplasm), encoded by WP_090111013.1 or WP_090114682.1.
- H+ [periplasm] + Melibiose [periplasm] -> H+ [cytosol] + Melibiose [cytosol]. Melibiose transport in via symport (periplasm), no gene assigned.
- Melibiose [cytosol] + H+ [periplasm] -> H+ [cytosol] + Melibiose [periplasm]. Melibiose transport in via antiport (periplasm), encoded by WP_090112491.1.
- ATP [cytosol] + H2O [cytosol] + Spermidine [periplasm] -> ADP [cytosol] + H+ [cytosol] + Phosphate [cytosol] + Spermidine [cytosol]. Spermidine transport via ABC system (periplasm) (EC 3.6.3.31), encoded by (WP_090109718.1 and WP_090114070.1 and WP_090114072.1 and WP_090114074.1) or (WP_090111159.1 and WP_090111161.1 and WP_090111164.1 and WP_090111534.1).
- Spermidine [cytosol] + H+ [periplasm] -> H+ [cytosol] + Spermidine [periplasm]. Spermidine transport out via proton antiport (periplasm), no gene assigned.